Protein biosynthesis > organellar translation machinery > plastidial ribosome biogenesis > small ribosomal subunit proteome > component *(bTHXc)
Solanum tuberosum, MapMan bin assignment (Mercator4 v7, UniTato)

Identifier: 17.6.2.3.24
Parent bin: Protein biosynthesis > organellar translation machinery > plastidial ribosome biogenesis > small ribosomal subunit proteome

Genes assigned to this bin (1):
- Soltu.DM.05G022730
